AGORA2 Mitsuokella multacida DSM 20544: Lysine metabolism
Organism: Mitsuokella multacida DSM 20544
10 reactions and 11 genes.
Reactions are grouped by the subsystem they have in other AGORA2 strains.

1. 4-hydroxy-tetrahydrodipicolinate synthase
   L-Aspartate 4-semialdehyde + Pyruvate <=> 4-hydroxy-tetrahydrodipicolinate + H2O + H+  (cytoplasm)
   Genes: 500635.8.975.peg

2. 4-hydroxy-tetrahydrodipicolinate reductase
   4-hydroxy-tetrahydrodipicolinate + H+ + NADH <=> H2O + NAD+ + 2,3,4,5-Tetrahydrodipicolinate  (cytoplasm)
   Genes: 500635.8.908.peg

3. L,L-diaminopimelate aminotransferase, EC 2.6.1.83
   LL-2,6-Diaminoheptanedioate + 2-Oxoglutarate <=> L-glutamate + H2O + H+ + 2,3,4,5-Tetrahydrodipicolinate  (cytoplasm)
   Genes: 500635.8.peg.869
   MetaNetX MNXR33992

4. N-acetyl-L,L-diaminopimelate deacetylase, EC 3.5.1.47
   H2O + N6-Acetyl-LL-2,6-diaminoheptanedioate <=> LL-2,6-Diaminoheptanedioate + Acetate  (cytoplasm)
   Genes: 500635.8.1134_17.peg
   MetaNetX MNXR6536

5. diaminopimelate epimerase, EC 5.1.1.7
   LL-2,6-Diaminoheptanedioate <=> meso-2,6-Diaminoheptanedioate  (cytoplasm)
   Genes: 500635.8.684.peg
   MetaNetX MNXR1432

6. diaminopimelate decarboxylase, EC 4.1.1.20
   meso-2,6-Diaminoheptanedioate + H+ => CO2 + L-lysine  (cytoplasm)
   Genes: 500635.8.peg.809
   MetaNetX MNXR1430

7. lysine decarboxylase, EC 4.1.1.18
   H+ + L-lysine => 1,5-Diaminopentane + CO2  (cytoplasm)
   Genes: 500635.8.peg.1150 or 500635.8.peg.740
   MetaNetX MNXR3346

8. dihydrodipicolinate synthase, EC 4.3.3.7
   L-Aspartate 4-semialdehyde + Pyruvate => 2,3-Dihydrodipicolinate + 2 H2O + H+  (cytoplasm)
   Genes: 500635.8.peg.975
   MetaNetX MNXR1557

9. dihydrodipicolinate reductase (NADPH), EC 1.3.1.26
   2,3-Dihydrodipicolinate + H+ + NADPH => NADP+ + 2,3,4,5-Tetrahydrodipicolinate  (cytoplasm)
   Genes: 500635.8.peg.908
   MetaNetX MNXR1556

10. L-2-Amino-6-oxopimelate conversion to 2,3,4,5-Tetrahydrodipicolinate (spontaneous)
   L-2-Amino-6-oxopimelate => H2O + H+ + 2,3,4,5-Tetrahydrodipicolinate  (cytoplasm)
   Genes: 500635.8.869_12.peg
   MetaNetX MNXR15641

Genes: 500635.8.peg.869, 500635.8.908.peg, 500635.8.975.peg, 500635.8.1134_17.peg, 500635.8.peg.809, 500635.8.684.peg, 500635.8.peg.908, 500635.8.peg.975, 500635.8.869_12.peg, 500635.8.peg.1150, 500635.8.peg.740